L-methionine biosynthesis via de novo pathway in Compostimonas suwonensis

Class: Amino-acid biosynthesis. Proteins placed by automatic annotation (unreviewed entries).

Sub-pathway: L-homoserine from L-aspartate
Step 1 of 3: aspartate kinase (EC 2.7.2.4). Genes: CLV54_2972 (A0A2M9BCE1)
  L-aspartate + ATP = 4-phospho-L-aspartate + ADP [RHEA:23776]
Step 2 of 3: aspartate-semialdehyde dehydrogenase (EC 1.2.1.11). Genes: asd (CLV54_2971, A0A2M9BCJ0)
  L-aspartate 4-semialdehyde + phosphate + NADP(+) = 4-phospho-L-aspartate + NADPH + H(+) [RHEA:24284]
Step 3 of 3: homoserine dehydrogenase (EC 1.1.1.3). Genes: CLV54_2550 (A0A2M9BUH5)
  L-homoserine + NAD(+) = L-aspartate 4-semialdehyde + NADH + H(+) [RHEA:15757]
  L-homoserine + NADP(+) = L-aspartate 4-semialdehyde + NADPH + H(+) [RHEA:15761]

Sub-pathway: L-methionine from L-homocysteine (MetE route)
Step 1 of 1: 5-methyltetrahydropteroyltriglutamate--homocysteine S-methyltransferase (EC 2.1.1.14). Genes: metE (CLV54_2126, A0A2M9BWJ7)
  5-methyltetrahydropteroyltri-L-glutamate + L-homocysteine = tetrahydropteroyltri-L-glutamate + L-methionine [RHEA:21196]

Sub-pathway: O-acetyl-L-homoserine from L-homoserine
Step 1 of 1: homoserine O-acetyltransferase (EC 2.3.1.31). Genes: metXA (CLV54_2592, A0A2M9BUL3)
  L-homoserine + acetyl-CoA = O-acetyl-L-homoserine + CoA [RHEA:13701]
